S-adenosyl-L-methionine biosynthesis in Weissella bombi

Class: Amino-acid biosynthesis. Proteins placed by automatic annotation (unreviewed entries).

Sub-pathway: S-adenosyl-L-methionine from L-methionine
Step 1 of 1: methionine adenosyltransferase (EC 2.5.1.6). Genes: metK (GA0061074_11518, A0A1C4BT80)
  L-methionine + ATP + H2O = S-adenosyl-L-methionine + phosphate + diphosphate [RHEA:21080]
